Organism: Hyaloscypha bicolor E. Proteins placed by automatic annotation (unreviewed entries).

Sub-pathway: myo-inositol from D-glucose 6-phosphate
Step 1 of 2: inositol-3-phosphate synthase (EC 5.5.1.4). Genes: K444DRAFT_650028 (A0A2J6TT07)
  D-glucose 6-phosphate = 1D-myo-inositol 3-phosphate [RHEA:10716]
Step 2 of 2: inositol-phosphate phosphatase (EC 3.1.3.25). Genes: K444DRAFT_540754 (A0A2J6SSU5), K444DRAFT_618556 (A0A2J6STM3)
  a myo-inositol phosphate + H2O = myo-inositol + phosphate [RHEA:24056]

Pathway: myo-inositol biosynthesis (polyol metabolism) in Hyaloscypha bicolor E.
